Organism: Prasinoderma coloniale
Source: MapMan bin assignment (PLAZA 5.0)

Genes assigned to this bin (1):
- PRCOL_00001247

MapMan bin: Vesicle trafficking > Golgi-ER retrograde trafficking > protein cargo receptor activities > membrane protein cargo receptor (RER1)
Identifier: 22.2.2.5
Parent bin: Vesicle trafficking > Golgi-ER retrograde trafficking > protein cargo receptor activities
